Organism: Beta vulgaris subsp. vulgaris
Source: MapMan bin assignment (MapMan store resource 534)

Genes assigned to this bin (1):
- bv7_179730_pddx

MapMan bin: Lipid metabolism > fatty acid metabolism > plastidial fatty acid synthase (ptFAS) system > termination of fatty acid chains > oleoyl-ACP thioesterase (FATA)
Identifier: 5.1.4.7.1
Parent bin: Lipid metabolism > fatty acid metabolism > plastidial fatty acid synthase (ptFAS) system > termination of fatty acid chains
